Organism: Sesamum indicum
Source: PlantRegMap
Method: promoter motif matches that lie in conserved elements or pass the FunTFBS conservation filter

Targets with a functional binding site (FunTFBS) (4):
LOC105158469, LOC105161135, LOC105168523, LOC105180106

Targets with a motif in a conserved element (22):
LOC105155633, LOC105155641, LOC105156077, LOC105160575, LOC105160699, LOC105160893, LOC105164227, LOC105166715, LOC105167002, LOC105168410, LOC105170404, LOC105173914, LOC105174446, LOC105174647, LOC105175130, LOC105175324, LOC105176749, LOC105177426, LOC105178616, petB, psbH, psbN

Regulon: LOC105167312 targets
